One subsystem of EMBL GEMs Jiangella muralis DSM 45357, a genome-scale metabolic model of Jiangella muralis DSM 45357: 12 reactions and 19 genes.
The model file names no subsystems; reactions are grouped by the subsystem or pathway that their identifiers have in BiGG, VMH, KEGG or MetaCyc, so a group may be only a fragment of its pathway.

1. Alanyl aminopeptidase (cys-gly), EC 3.4.13.18
   Cys-Gly + H2O => L-Cysteine + Glycine  (cytosol)
   Genes: WP_053202919.1 or WP_053203169.1 or WP_053205080.1 or WP_053206036.1

2. Cysteine Desulfhydrase, EC 4.4.1.8
   L-Cysteine + H2O => Hydrogen sulfide + Ammonium + Pyruvate  (cytosol)
   Genes: WP_053207739.1 or WP_083459965.1

3. Cysteine synthase, EC 2.5.1.65
   O-Acetyl-L-serine + Hydrogen sulfide => Acetate + L-Cysteine + H+  (cytosol)
   Genes: WP_053205276.1 or WP_053206113.1 or WP_083459646.1

4. Cysteine desulfurase
   L-Cysteine => L-Alanine + Sulfur  (cytosol)
   Genes: WP_053205080.1

5. Sulfate adenyltransferase, EC 2.7.7.4
   ATP + GTP + H2O + Sulfate => Adenosine 5'-phosphosulfate + GDP + Phosphate + Diphosphate  (cytosol)
   Genes: WP_053206288.1 or (WP_053207316.1 and WP_053207317.1)

6. Adenylyl-sulfate kinase, EC 2.7.1.25
   Adenosine 5'-phosphosulfate + ATP => ADP + H+ + 3'-Phosphoadenylyl sulfate  (cytosol)
   Genes: WP_083460377.1 or (WP_053207316.1 and WP_053207317.1)

7. Phosphoadenylyl-sulfate reductase (thioredoxin), EC 1.8.4.8
   3'-Phosphoadenylyl sulfate + Reduced thioredoxin => 2 H+ + Adenosine 3',5'-bisphosphate + Sulfite + Oxidized thioredoxin  (cytosol)
   Genes: WP_053202755.1 or WP_053204328.1 or WP_053207307.1

8. 3',5'-bisphosphate nucleotidase, EC 3.1.3.7
   H2O + Adenosine 3',5'-bisphosphate => AMP + Phosphate  (cytosol)
   Genes: WP_053207318.1

9. Sulfite reductase  NADPH2, EC 1.8.1.2
   5 H+ + 3 NADPH + Sulfite => 3 H2O + Hydrogen sulfide + 3 NADP+  (cytosol)

10. Serine O-acetyltransferase, EC 2.3.1.30
   Acetyl-CoA + L-Serine <=> O-Acetyl-L-serine + CoA  (cytosol)
   Genes: WP_053202953.1

11. O-acetyl-L-serine sulfhydrylase, EC 2.5.1.47
   O-Acetyl-L-serine + Thiosulfate => Acetate + S-Sulfo-L-cysteine  (cytosol)
   Genes: WP_083459442.1

12. S-sulfo-L-cysteine sulfite lyase
   2 Reduced glutathione + S-Sulfo-L-cysteine => L-Cysteine + Oxidized glutathione + H+ + Sulfite  (cytosol)

Subsystem: Cysteine Metabolism